Organism: Cellulosimicrobium cellulans PSBB019, genome GCF_002162335.1 (Actinomycetota); 2 of 2 orthologous groups of one pathway present.

- AceA, Isocitrate lyase (COG2224; EC 4.1.3.1): CBR64_RS14770 (WP_244286084.1, 471 aa)
- AceB, Malate synthase (COG2225; EC 2.3.3.9): CBR64_RS01395 (WP_087469440.1, 548 aa), CBR64_RS14765 (WP_087471496.1, 571 aa)

Pathway or system: TCA cycle, glyoxylate bypass.
